MapMan bin: Protein biosynthesis > ribosome biogenesis > large ribosomal subunit (LSU) > LSU proteome > component RPL30
Species: Selaginella moellendorffii
Database: MapMan bin assignment (PLAZA 5.0)
Identifier: 17.1.2.1.31
Parent bin: Protein biosynthesis > ribosome biogenesis > large ribosomal subunit (LSU) > LSU proteome

Genes assigned to this bin (1):
- SMO271G0168
